Fatty acid biosynthesis in Leptospira ognonensis

Class: Lipid metabolism. Proteins placed by automatic annotation (unreviewed entries).

Member: 3-oxoacyl-[acyl-carrier-protein] reductase (EC 1.1.1.100). Genes: fabG (EHQ58_02620, A0A4R9K9C5)
  a (3R)-hydroxyacyl-[ACP] + NADP(+) = a 3-oxoacyl-[ACP] + NADPH + H(+) [RHEA:17397]
Other members. Genes: acpP (EHQ58_02600, A0A4R9K8W6)
